L-proline degradation into L-glutamate in Corallococcus aberystwythensis

Class: Amino-acid degradation. Proteins placed by automatic annotation (unreviewed entries).

Sub-pathway: L-glutamate from L-proline
Step 1 of 2: proline dehydrogenase (EC 1.5.5.2). Genes: D7W81_31850 (A0A3A8PPZ6)
  L-proline + a quinone = (S)-1-pyrroline-5-carboxylate + a quinol + H(+) [RHEA:23784]
Step 2 of 2: L-glutamate gamma-semialdehyde dehydrogenase (EC 1.2.1.88). Genes: pruA (D7W81_14170, A0A3A8QF18)
  L-glutamate 5-semialdehyde + NAD(+) + H2O = L-glutamate + NADH + 2 H(+) [RHEA:30235]
